AGORA2 Frisingicoccus caecimuris DSM 28559: Starch and sucrose metabolism
Organism: Frisingicoccus caecimuris DSM 28559
6 reactions and 3 genes.

1. Amylomaltase (maltotriose), EC 2.4.1.25
   Maltose + maltotriose -> D-glucose + Maltotetraose  (cytosol)
   Genes: Frisingicoccus_caecimuris_DSM_28559__.RAST.CDS.1601

2. Amylomaltase (maltotetraose), EC 2.4.1.25
   Maltose + Maltotetraose -> D-glucose + maltopentaose  (cytosol)
   Genes: Frisingicoccus_caecimuris_DSM_28559__.RAST.CDS.1601

3. Amylomaltase (maltopentaose), EC 2.4.1.25
   Maltose + maltopentaose -> D-glucose + Maltohexaose  (cytosol)
   Genes: Frisingicoccus_caecimuris_DSM_28559__.RAST.CDS.1601

4. Amylomaltase (maltohexaose), EC 2.4.1.25
   Maltose + Maltohexaose -> D-glucose + maltoheptaose  (cytosol)
   Genes: Frisingicoccus_caecimuris_DSM_28559__.RAST.CDS.1601

5. glycogen synthase (ADPGlc), EC 2.4.1.21
   ADP alpha-D-glucoside(2-) -> ADP + Glycogen + H+  (cytosol)
   Genes: Frisingicoccus_caecimuris_DSM_28559__.RAST.CDS.922

6. glycogen phosphorylase
   Glycogen + phosphate -> D-Glucose 1-phosphate  (cytosol)
   Genes: Frisingicoccus_caecimuris_DSM_28559__.RAST.CDS.1806

Genes: Frisingicoccus_caecimuris_DSM_28559__.RAST.CDS.1601, Frisingicoccus_caecimuris_DSM_28559__.RAST.CDS.1806, Frisingicoccus_caecimuris_DSM_28559__.RAST.CDS.922